Organism: Coprococcus hominis (ex Arizal et al. 2022). Proteins placed by automatic annotation (unreviewed entries).

Sub-pathway: alpha-ribazole from 5,6-dimethylbenzimidazole
Step 1 of 2: nicotinate-nucleotide--dimethylbenzimidazole phosphoribosyltransferase (EC 2.4.2.21). Genes: cobT (H9Q76_12910, A0A7G9FM10)
  5,6-dimethylbenzimidazole + nicotinate beta-D-ribonucleotide = alpha-ribazole 5'-phosphate + nicotinate + H(+) [RHEA:11196]

Pathway: alpha-ribazole biosynthesis (nucleoside biosynthesis) in Coprococcus hominis (ex Arizal et al. 2022).
